Myo-inositol degradation into D-glucuronate in Pygocentrus nattereri

Class: Polyol metabolism. Proteins placed by automatic annotation (unreviewed entries).

Sub-pathway: D-glucuronate from myo-inositol
Step 1 of 1: inositol oxygenase (EC 1.13.99.1). Genes: MIOX (A0A3B4D903)
  myo-inositol + O2 = D-glucuronate + H2O + H(+) [RHEA:23696]
